Protein lipoylation via exogenous pathway in Alkalitalea saponilacus

Class: Protein modification. Proteins placed by automatic annotation (unreviewed entries).

Sub-pathway: protein N(6)-(lipoyl)lysine from lipoate
Step 1 of 2: lipoate--protein ligase (EC 6.3.1.20). Genes: SAMN03080601_01252 (A0A1T5E9Z8)
  L-lysyl-[lipoyl-carrier protein] + (R)-lipoate + ATP = N(6)-[(R)-lipoyl]-L-lysyl-[lipoyl-carrier protein] + AMP + diphosphate + H(+) [RHEA:49288]
